Organism: Candidatus Bodocaedibacter vickermanii. Proteins placed by automatic annotation (unreviewed entries).

Sub-pathway: menaquinol from 1,4-dihydroxy-2-naphthoate
Step 2 of 2: demethylmenaquinone methyltransferase (EC 2.1.1.163); 2-methoxy-6-polyprenyl-1,4-benzoquinol methylase (EC 2.1.1.201). Genes: ubiE (CPBP_00406, A0A7L9RSW0)
  a 2-demethylmenaquinol + S-adenosyl-L-methionine = a menaquinol + S-adenosyl-L-homocysteine + H(+) [RHEA:42640]
  a 2-methoxy-6-(all-trans-polyprenyl)benzene-1,4-diol + S-adenosyl-L-methionine = a 5-methoxy-2-methyl-3-(all-trans-polyprenyl)benzene-1,4-diol + S-adenosyl-L-homocysteine + H(+) [RHEA:28286]

Pathway: menaquinone biosynthesis (quinol/quinone metabolism) in Candidatus Bodocaedibacter vickermanii.
